Glycolysis / Gluconeogenesis - Halanaeroarchaeum sulfurireducens HSR2
KEGG pathway hsu00010
Organism: Halanaeroarchaeum sulfurireducens HSR2 (Prokaryotes > Archaea > Methanobacteriota > Halanaeroarchaeum)
Genes are placed on KEGG's reference pathway by orthology. The organism may not use every step.
Class: Metabolism > Carbohydrate metabolism

Glycolysis is the process of converting glucose into pyruvate and generating small amounts of ATP (energy) and NADH (reducing power). It is a central pathway that produces important precursor metabolites: six-carbon compounds of glucose-6P and fructose-6P and three-carbon compounds of glycerone-P, glyceraldehyde-3P, glycerate-3P, phosphoenolpyruvate, and pyruvate. Acetyl-CoA, another important precursor metabolite, is produced by oxidative decarboxylation of pyruvate. When the enzyme genes of this pathway are examined in completely sequenced genomes, the reaction steps of three-carbon compounds from glycerone-P to pyruvate form a conserved core module, which is found in almost all organisms and which sometimes contains operon structures in bacterial genomes. Gluconeogenesis is a synthesis pathway of glucose from noncarbohydrate precursors. It is essentially a reversal of glycolysis with minor variations of alternative paths.

## Glycolysis, core module involving three-carbon compounds (module M00002, complete in this genome)
1. Glycerone phosphate <=> D-Glyceraldehyde 3-phosphate. D-Glyceraldehyde 3-phosphate <=> Glycerone phosphate (R01015, EC 5.3.1.1). Catalysed by triosephosphate isomerase (TIM): tpiA (HLASF_1552).
2. D-Glyceraldehyde 3-phosphate <=> 3-Phospho-D-glyceroyl phosphate. D-Glyceraldehyde 3-phosphate + Orthophosphate + NAD+ <=> 3-Phospho-D-glyceroyl phosphate + NADH + H+ (R01061, EC 1.2.1.59). Catalysed by glyceraldehyde-3-phosphate dehydrogenase (NAD(P)+) (phosphorylating): gapB (HLASF_0350). Alternatively: D-Glyceraldehyde 3-phosphate + Orthophosphate + NADP+ <=> 3-Phospho-D-glyceroyl phosphate + NADPH + H+ (R01063, EC 1.2.1.59). Catalysed by glyceraldehyde-3-phosphate dehydrogenase (NAD(P)+) (phosphorylating): gapB.
3. 3-Phospho-D-glyceroyl phosphate <=> 3-Phospho-D-glycerate. ATP + 3-Phospho-D-glycerate <=> ADP + 3-Phospho-D-glyceroyl phosphate (R01512, EC 2.7.2.3). Catalysed by phosphoglycerate kinase: pgk (HLASF_1630).
4. 3-Phospho-D-glycerate <=> 2-Phospho-D-glycerate. 2-Phospho-D-glycerate <=> 3-Phospho-D-glycerate (R01518, EC 5.4.2.12). Catalysed by 2,3-bisphosphoglycerate-independent phosphoglycerate mutase: gpmI (HLASF_1926).
5. 2-Phospho-D-glycerate <=> Phosphoenolpyruvate. 2-Phospho-D-glycerate <=> Phosphoenolpyruvate + H2O (R00658, EC 4.2.1.11). Catalysed by enolase 1/2/3: eno (HLASF_1455).
6. Phosphoenolpyruvate => Pyruvate. ATP + Pyruvate <=> ADP + Phosphoenolpyruvate (R00200, EC 2.7.1.40). Catalysed by pyruvate kinase: pykF (HLASF_0639).

## Glycolysis (Embden-Meyerhof pathway), glucose => pyruvate (module M00001, partly present)
1. alpha-D-Glucose => alpha-D-Glucose 6-phosphate. Reaction R01786 or R02189 or R09085. No gene is listed for this step.
2. alpha-D-Glucose 6-phosphate <=> D-Fructose 6-phosphate (R13199, EC 5.3.1.9). Catalysed by glucose-6-phosphate isomerase: pgi (HLASF_0179).
3. D-Fructose 6-phosphate => D-Fructose 1,6-bisphosphate. Reaction R00756 or R05805. No gene is listed for this step.
4. D-Fructose 1,6-bisphosphate <=> Glycerone phosphate + D-Glyceraldehyde 3-phosphate (R01068, EC 4.1.2.13). Catalysed by fructose-bisphosphate aldolase, class I: fba2 (HLASF_1221); fructose-bisphosphate aldolase / 2-amino-3,7-dideoxy-D-threo-hept-6-ulosonate synthase: fba1 (HLASF_0623).
5. Glycerone phosphate <=> D-Glyceraldehyde 3-phosphate. Reaction R01015 (tpiA), as in step 1 of module M00002.
6. D-Glyceraldehyde 3-phosphate <=> 3-Phospho-D-glyceroyl phosphate. Reaction R01061 (gapB), as in step 2 of module M00002. Alternatively: Reaction R01063 (gapB), as in step 2 of module M00002.
7. 3-Phospho-D-glyceroyl phosphate <=> 3-Phospho-D-glycerate. Reaction R01512 (pgk), as in step 3 of module M00002.
8. 3-Phospho-D-glycerate <=> 2-Phospho-D-glycerate. Reaction R01518 (gpmI), as in step 4 of module M00002.
9. 2-Phospho-D-glycerate <=> Phosphoenolpyruvate. Reaction R00658 (eno), as in step 5 of module M00002.
10. Phosphoenolpyruvate => Pyruvate. Reaction R00200 (pykF), as in step 6 of module M00002.

## Further reactions
  D-Fructose 1,6-bisphosphate => D-Fructose 6-phosphate. D-Fructose 1,6-bisphosphate + H2O <=> D-Fructose 6-phosphate + Orthophosphate (R00762, EC 3.1.3.11). Catalysed by fructose-1,6-bisphosphatase I: fbp (HLASF_1220).
  Pyruvate <=> Acetyl-CoA. 2 Reduced ferredoxin + Acetyl-CoA + CO2 + 2 H+ <=> 2 Oxidized ferredoxin + Pyruvate + CoA (R01196, EC 1.2.7.1, 1.2.7.11). Catalysed by pyruvate ferredoxin oxidoreductase alpha subunit: porA1 (HLASF_0493), korA (HLASF_1469); pyruvate ferredoxin oxidoreductase beta subunit: porB1 (HLASF_0492), korB (HLASF_1470); pyruvate ferredoxin oxidoreductase delta subunit: porD (HLASF_0494); pyruvate ferredoxin oxidoreductase gamma subunit: porG (HLASF_0495); 2-oxoglutarate/2-oxoacid ferredoxin oxidoreductase subunit alpha: porA2 (HLASF_0748); 2-oxoglutarate/2-oxoacid ferredoxin oxidoreductase subunit beta: porB2 (HLASF_0747).
  Enzyme N6-(dihydrolipoyl)lysine <=> Enzyme N6-(lipoyl)lysine. Enzyme N6-(dihydrolipoyl)lysine + NAD+ <=> Enzyme N6-(lipoyl)lysine + NADH + H+ (R07618, EC 1.8.1.4). Catalysed by dihydrolipoyl dehydrogenase: lpdA2 (HLASF_2033).
  alpha-D-Glucose 6-phosphate <=> beta-D-Glucose 6-phosphate (R02739, EC 5.3.1.9). Catalysed by glucose-6-phosphate isomerase: pgi.
  alpha-D-Glucose 6-phosphate <=> beta-D-Fructose 6-phosphate (R02740, EC 5.3.1.9). Catalysed by glucose-6-phosphate isomerase: pgi.
  Pyruvate <=> Phosphoenolpyruvate. ATP + Pyruvate + H2O <=> AMP + Phosphoenolpyruvate + Orthophosphate (R00199, EC 2.7.9.2). Catalysed by pyruvate, water dikinase: ppsA (HLASF_0643).
  Acetyl-CoA => Acetate. ATP + Acetate + CoA <=> ADP + Acetyl-CoA + Orthophosphate (R00229, EC 6.2.1.13). Catalysed by acetate---CoA ligase (ADP-forming): HLASF_1340.
  Acetate => Acetyl-CoA. ATP + Acetate + CoA <=> AMP + Diphosphate + Acetyl-CoA (R00235, EC 6.2.1.1). Catalysed by acetyl-CoA synthetase: acs1 (HLASF_0398), acs2 (HLASF_0400).
  Ethanol <=> Acetaldehyde. Ethanol + NAD+ <=> Acetaldehyde + NADH + H+ (R00754, EC 1.1.1.1). Catalysed by alcohol dehydrogenase, propanol-preferring: HLASF_1722.
  D-Glucose 1-phosphate <=> alpha-D-Glucose 6-phosphate (R00959, EC 5.4.2.2). Catalysed by phosphomannomutase / phosphoglucomutase: pmu1 (HLASF_0143).

## Modules complete in this genome
  Glycolysis, core module involving three-carbon compounds (M00002)
  Pyruvate oxidation, pyruvate => acetyl-CoA (M00307)
